putrescine degradation IV

Organism: Camellia sinensis
Source: TeaCyc enzyme list, placed on PMN pathways by enzyme name (computationally predicted pathway/genome database)

Identifier: PWY-2
Pathway class: Putrescine Degradation
Evidence in the reference record: experimental
References: PMID 9681017

Summary (from the reference record of this pathway):
General Backround Polyamines (the most common of which are putrescine, spermidine and spermine), a group of positively charged small molecules present in virtually in all living organisms, have been implicated in many biological processes, including binding to nucleic acids, stabilizing membranes, and stimulating several enzymes [PMID 3157043, 4873311, 1409623, 2185470]. Although polyamines are clearly necessary for optimal cell growth, a surplus of polyamines can cause inhibition of growth and protein synthesis [PMID 8223591], and thus a balance is desired between the production and breakdown of polyamines About This Pathway The unique feature of this pathway is the enzyme catalyzing the first step, a H2O2-generating copper-containing amine oxidase that acts upon putrescine.

Steps:
1. dioxygen + H2O + putrescine => ammonium + hydrogen peroxide + 4-aminobutanal (EC 1.4.3.10; PUTRESCINE-OXIDASE-RXN)
   enzyme: putrescine oxidase, encoded by CSS0026868, CSS0012639, CSS0044749, CSS0032830, CSS0047236
2. 4-aminobutanal <=> 1-pyrroline + H2O (EC 2.6.1.82; RXN-6423; spontaneous)
3. 4-aminobutanal + NAD+ + H2O => 4-aminobutanoate + NADH + 2 H+ (EC 1.2.1.19; AMINOBUTDEHYDROG-RXN)
   no enzyme is linked to this step in the database
   follows step 1

Genes (5): CSS0026868, CSS0012639, CSS0044749, CSS0032830, CSS0047236
